Lipoprotein biosynthesis (signal peptide cleavage) in Brevibacterium picturae

Class: Protein modification. Proteins placed by automatic annotation (unreviewed entries).

Other members. Genes: lspA (SAMN04489751_3076, A0A1H1VPQ8), lspA (SAMN04489751_3541, A0A1H1WZF6)
